2494701.30 (emmamglass/ProbioticsAndWomensHealth): Nitrotoluene degradation
Organism: Enterobacter chengduensis
4 reactions and 6 genes.
The model file names no subsystems; reactions are grouped by the subsystem or pathway that their identifiers have in BiGG, VMH, KEGG or MetaCyc, so a group may be only a fragment of its pathway.
Gene identifiers with a prefix, such as echg:FY206_06810, appear to be sequence matches in KEGG and can belong to other species.

1. rxn07804, EC 1.-.-.-
   Trinitrotoluene + 2 NADPH + 2 H+ <-> 4-Hydroxylamino-2,6-dinitrotoluene + H2O + 2 NADP  (cytosol)
   Genes: echg:FY206_06810 or echg:FY206_10970 or echg:FY206_11835 or echg:FY206_08360

2. rxn07807, EC 1.-.-.-
   2 NADH + 2 H+ + Trinitrotoluene <-> H2O + 2 NAD + 4-Hydroxylamino-2,6-dinitrotoluene  (cytosol)
   Genes: echg:FY206_06810 or echg:FY206_10970 or echg:FY206_11835 or echg:FY206_08360

3. rxn07832, EC 1.-.-.-
   2 NADH + 2 H+ + Trinitrotoluene <-> 2-Hydroxylamino-4,6-dinitrotoluene + H2O + 2 NAD  (cytosol)
   Genes: echg:FY206_06810 or echg:FY206_10970 or echg:FY206_11835 or echg:FY206_08360

4. acetyl-CoA:2,4-diamino-6-nitrotoluene N-acetyltransferase, EC 2.3.1.5
   2,4-Diamino-6-nitrotoluene + Acetyl-CoA -> 4-Acetamido-2-amino-6-nitrotoluene + CoA  (cytosol)
   Genes: mfj:MFLOJ_40720 or pjd:Pjdr2_3277

Genes: echg:FY206_06810, echg:FY206_10970, echg:FY206_11835, echg:FY206_08360, mfj:MFLOJ_40720, pjd:Pjdr2_3277